Pentose phosphate pathway in Fluviispira sanaruensis

Class: Carbohydrate degradation. Proteins placed by automatic annotation (unreviewed entries).

Sub-pathway: D-glyceraldehyde 3-phosphate and beta-D-fructose 6-phosphate from D-ribose 5-phosphate and D-xylulose 5-phosphate (non-oxidative stage)
Step 2 of 3: transaldolase (EC 2.2.1.2). Genes: fsa (JCM31447_00070, A0A4P2VFP4)
  D-sedoheptulose 7-phosphate + D-glyceraldehyde 3-phosphate = D-erythrose 4-phosphate + beta-D-fructose 6-phosphate [RHEA:17053]
